Biosynthesis of various plant secondary metabolites - Mesorhizobium sp. WSM1497
KEGG pathway mesw00999
Organism: Mesorhizobium sp. WSM1497 (Prokaryotes > Bacteria > Alphaproteobacteria > Mesorhizobium)
The steps and any description are KEGG's general ones. This genome's genes are matched to them by orthology.
Class: Metabolism > Biosynthesis of other secondary metabolites

Reactions
- L-Methionine => S-Adenosyl-L-methionine. Orthophosphate + Diphosphate + S-Adenosyl-L-methionine <=> ATP + L-Methionine + H2O (R00177, EC 2.5.1.6). Catalysed by S-adenosylmethionine synthetase: A9K65_000130.
- 3-Dehydroshikimate => 3,5-Dehydroshikimate. 3-Dehydroshikimate + NADP+ <=> 3,5-Dehydroshikimate + NADPH + H+ (R12885, EC 1.1.1.25). Catalysed by shikimate dehydrogenase: A9K65_004475.
